Pathway: Streptomycin biosynthesis - Leadbetterella byssophila
KEGG pathway lby00521
Organism: Leadbetterella byssophila (Prokaryotes > Bacteria > Bacteroidota > Leadbetterella)
Projected from a reference pathway through KEGG orthologs, so not all of it need apply to this organism.
Class: Metabolism > Biosynthesis of other secondary metabolites

Streptomycin is an aminocyclitol-aminoglycoside antibiotic produced by Streptomyces griseus. Streptomycin consists of aminocyclitol (streptidine), 6-deoxyhexose (streptose), and N-methyl-L-glucosamine moieties, which are formed by independent biosynthetic pathways. All of the moieties are derived from D-glucose. The streptidine moiety is synthesized via myo-inositol, which is then oxidized at C-1 and transaminated to give scyllo-inosamine. After phosphorylation, the compound is transamidinated by arginine. The same procedure is repeated at the C-3 position. The streptose moiety is made from D-glucose via a dTDP-glucose pathway. The exact biosynthetic route for the N-methyl-L-glucosamine moiety is unknown, though the biosynthetic gene cluster have been proposed.

[dTDP-L-Rha biosynthesis, Glc-1P => dTDP-L-Rha (module M00793, complete in this genome)]
Step 1: D-Glucose 1-phosphate => dTDP-glucose. dTTP + D-Glucose 1-phosphate <=> Diphosphate + dTDP-glucose (R02328, EC 2.7.7.24). Catalysed by glucose-1-phosphate thymidylyltransferase: Lbys_1314.
Step 2: dTDP-glucose => dTDP-4-oxo-6-deoxy-D-glucose. dTDP-glucose <=> dTDP-4-oxo-6-deoxy-D-glucose + H2O (R06513, EC 4.2.1.46). Catalysed by dTDP-glucose 4,6-dehydratase: Lbys_0097, Lbys_1313.
Step 3: dTDP-4-oxo-6-deoxy-D-glucose <=> dTDP-4-dehydro-beta-L-rhamnose (R06514, EC 5.1.3.13). Catalysed by dTDP-4-dehydrorhamnose 3,5-epimerase: Lbys_3333.
Step 4: dTDP-4-dehydro-beta-L-rhamnose => dTDP-L-rhamnose. dTDP-L-rhamnose + NADP+ <=> dTDP-4-dehydro-beta-L-rhamnose + NADPH + H+ (R02777, EC 1.1.1.133). Catalysed by dTDP-4-dehydrorhamnose reductase: Lbys_0742.

[Further reactions]
D-Glucose 1-phosphate <=> D-Glucose 6-phosphate (R08639, EC 5.4.2.2). Catalysed by phosphoglucomutase: Lbys_1694.
1D-myo-Inositol 3-phosphate => myo-Inositol. 1D-myo-Inositol 3-phosphate + H2O <=> myo-Inositol + Orthophosphate (R01187, EC 3.1.3.25). Catalysed by myo-inositol-1(or 4)-monophosphatase: Lbys_1009.
myo-Inositol => 2,4,6/3,5-Pentahydroxycyclohexanone. myo-Inositol + NAD+ <=> 2,4,6/3,5-Pentahydroxycyclohexanone + NADH + H+ (R01183, EC 1.1.1.18). Catalysed by myo-inositol 2-dehydrogenase / D-chiro-inositol 1-dehydrogenase: Lbys_0019.
D-Glucose => D-Glucose 6-phosphate. ATP + D-Glucose <=> ADP + D-Glucose 6-phosphate (R00299, EC 2.7.1.2). Catalysed by glucokinase: Lbys_2938.

[Compounds on the reference map, across all species]
D-Glucose; D-Glucose 6-phosphate; D-Glucose 1-phosphate; myo-Inositol; Streptomycin; dTDP-4-dehydro-beta-L-rhamnose; 2,4,6/3,5-Pentahydroxycyclohexanone; dTDP-glucose; Streptidine 6-phosphate; Streptomycin 6-phosphate; 1-Amino-1-deoxy-scyllo-inositol; Dihydrostreptomycin 6-phosphate; 1-Amino-1-deoxy-scyllo-inositol 4-phosphate; 1-Guanidino-1-deoxy-scyllo-inositol 4-phosphate; 1D-1-Guanidino-3-amino-1,3-dideoxy-scyllo-inositol; dTDP-L-rhamnose; dTDP-L-dihydrostreptose; 1D-myo-Inositol 3-phosphate; 1-Guanidino-1-deoxy-scyllo-inositol; 1D-1-Guanidino-1-deoxy-3-dehydro-scyllo-inositol; O-(1->4)-alpha-L-Dihydrostreptosyl-streptidine 6-phosphate; NDP-N-methyl-L-glucosamine; N1-Amidinostreptamine 6-phosphate; dTDP-4-oxo-6-deoxy-D-glucose

[Modules complete in this genome]
dTDP-L-Rha biosynthesis, Glc-1P => dTDP-L-Rha (M00793)

[Related pathways]
Polyketide sugar unit biosynthesis
